Organism: Hirondellea gigas. Proteins placed by automatic annotation (unreviewed entries).

Sub-pathway: phosphatidylglycerol from CDP-diacylglycerol
Step 1 of 2: CDP-diacylglycerol--glycerol-3-phosphate 1-phosphatidyltransferase (EC 2.7.8.5). Genes: A0A2P2I954, A0A6A7FQ07
  a CDP-1,2-diacyl-sn-glycerol + sn-glycerol 3-phosphate = a 1,2-diacyl-sn-glycero-3-phospho-(1'-sn-glycero-3'-phosphate) + CMP + H(+) [RHEA:12593]

Pathway: phosphatidylglycerol biosynthesis (phospholipid metabolism) in Hirondellea gigas.
